One subsystem of EMBL GEMs Aeribacillus pallidus 8m3, a genome-scale metabolic model of Aeribacillus pallidus 8m3: 96 reactions and 100 genes.
The model file names no subsystems; reactions are grouped by the subsystem or pathway that their identifiers have in BiGG, VMH, KEGG or MetaCyc, so a group may be only a fragment of its pathway.

1. Acyl-carrier protein synthase, EC 2.7.8.7
   Apoprotein + CoA => Acyl carrier protein + H+ + Adenosine 3',5'-bisphosphate  (cytosol)
   Genes: WP_063387841.1 or WP_063388226.1

2. 4-amino-4-deoxychorismate synthase, EC 2.6.1.85
   Chorismate + L-Glutamine => 4-amino-4-deoxychorismate + L-Glutamate  (cytosol)
   Genes: WP_063387557.1 and WP_063387558.1

3. 4-aminobenzoate synthase, EC 4.1.3.38
   4-amino-4-deoxychorismate => 4-Aminobenzoate + H+ + Pyruvate  (cytosol)
   Genes: WP_063387556.1 or WP_063387997.1

4. 1-deoxy-D-xylulose 5-phosphate synthase, EC 2.2.1.7
   Glyceraldehyde 3-phosphate + H+ + Pyruvate => CO2 + 1-deoxy-D-xylulose 5-phosphate  (cytosol)
   Genes: WP_063388130.1

5. 1-deoxy-D-xylulose reductoisomerase, EC 1.1.1.267
   1-deoxy-D-xylulose 5-phosphate + H+ + NADPH => 2-C-methyl-D-erythritol 4-phosphate + NADP+  (cytosol)
   Genes: WP_063386696.1

6. 2-C-methyl-D-erythritol 4-phosphate cytidylyltransferase, EC 2.7.7.60
   2-C-methyl-D-erythritol 4-phosphate + CTP + H+ => 4-(cytidine 5'-diphospho)-2-C-methyl-D-erythritol + Diphosphate  (cytosol)

7. 4-(cytidine 5'-diphospho)-2-C-methyl-D-erythritol kinase, EC 2.7.1.148
   4-(cytidine 5'-diphospho)-2-C-methyl-D-erythritol + ATP => 2-phospho-4-(cytidine 5'-diphospho)-2-C-methyl-D-erythritol + ADP + H+  (cytosol)
   Genes: WP_063387585.1

8. 2-C-methyl-D-erythritol 2,4-cyclodiphosphate synthase, EC 4.6.1.12
   2-phospho-4-(cytidine 5'-diphospho)-2-C-methyl-D-erythritol => 2-C-methyl-D-erythritol 2,4-cyclodiphosphate + CMP  (cytosol)
   Genes: WP_063387135.1

9. 2C-methyl-D-erythritol 2,4 cyclodiphosphate dehydratase
   2-C-methyl-D-erythritol 2,4-cyclodiphosphate + NADH => 1-hydroxy-2-methyl-2-(E)-butenyl 4-diphosphate + H2O + NAD+  (cytosol)
   Genes: WP_063388068.1

10. 1-hydroxy-2-methyl-2-(E)-butenyl 4-diphosphate reductase (dmpp), EC 1.17.1.2
   H+ + 1-hydroxy-2-methyl-2-(E)-butenyl 4-diphosphate + NADH => Dimethylallyl diphosphate + H2O + NAD+  (cytosol)
   Genes: WP_063388058.1 or WP_063388602.1

11. Dimethylallyltranstransferase, EC 2.5.1.1
   Dimethylallyl diphosphate + Isopentenyl diphosphate => Geranyl diphosphate + Diphosphate  (cytosol)
   Genes: WP_063388129.1

12. Geranyltranstransferase, EC 2.5.1.10
   Geranyl diphosphate + Isopentenyl diphosphate => Farnesyl diphosphate + Diphosphate  (cytosol)
   Genes: WP_063388129.1

13. Octaprenyl pyrophosphate synthase, EC 2.5.1.90
   Farnesyl diphosphate + 5 Isopentenyl diphosphate => All-trans-Octaprenyl diphosphate + 5 Diphosphate  (cytosol)

14. 1,4-dihydroxy-2-naphthoate octaprenyltransferase
   1,4-Dihydroxy-2-naphthoate + All-trans-Octaprenyl diphosphate => 2-Demethylmenaquinone 8 + CO2 + H+ + Diphosphate  (cytosol)

15. S-adenosylmethione:2-demethylmenaquinone methyltransferase
   2-Demethylmenaquinone 8 + S-Adenosyl-L-methionine => S-Adenosyl-L-homocysteine + H+ + Menaquinone 8  (cytosol)
   Genes: WP_063386579.1 or WP_063388451.1 or WP_063389228.1

16. 1-hydroxy-2-methyl-2-(E)-butenyl 4-diphosphate reductase (ipdp), EC 1.17.1.2
   H+ + 1-hydroxy-2-methyl-2-(E)-butenyl 4-diphosphate + NADH => H2O + Isopentenyl diphosphate + NAD+  (cytosol)
   Genes: WP_063388058.1 or WP_063388602.1

17. Thiazole phosphate synthesis
   ATP + L-Cysteine + 1-deoxy-D-xylulose 5-phosphate + L-Tyrosine => 4-Methyl-5-(2-phosphoethyl)-thiazole + L-Alanine + AMP + CO2 + H+ + H2O + Diphosphate + 4-Hydroxy-benzyl alcohol  (cytosol)
   Genes: WP_063387369.1 and WP_063387505.1

18. Thiamine-phosphate diphosphorylase, EC 2.5.1.3
   2-Methyl-4-amino-5-hydroxymethylpyrimidine diphosphate + 4-Methyl-5-(2-phosphoethyl)-thiazole + H+ => Diphosphate + Thiamin monophosphate  (cytosol)
   Genes: WP_063387501.1 or WP_063389082.1

19. Thiamine-phosphate kinase, EC 2.7.4.16
   ATP + Thiamin monophosphate => ADP + Thiamine diphosphate  (cytosol)
   Genes: WP_063388678.1

20. Dihydrofolate synthase, EC 6.3.2.17
   ATP + Dihydropteroate + L-Glutamate => ADP + 7,8-Dihydrofolate + H+ + Phosphate  (cytosol)
   Genes: WP_063387845.1

21. Dihydrofolate reductase, EC 1.5.1.3
   7,8-Dihydrofolate + H+ + NADPH <=> NADP+ + 5,6,7,8-Tetrahydrofolate  (cytosol)
   Genes: WP_063389676.1

22. Glutamyl-tRNA synthetase, EC 6.1.1.24
   ATP + L-Glutamate + TRNA (Glu) => AMP + L-Glutamyl-tRNA(Glu) + Diphosphate  (cytosol)
   Genes: WP_063387136.1

23. Glutamyl-tRNA reductase, EC 1.2.1.70
   L-Glutamyl-tRNA(Glu) + H+ + NADPH => L-Glutamate 1-semialdehyde + NADP+ + TRNA (Glu)  (cytosol)
   Genes: WP_063387467.1

24. Glutamate-1-semialdehyde aminotransferase, EC 5.4.3.8
   L-Glutamate 1-semialdehyde <=> 5-Amino-4-oxopentanoate  (cytosol)
   Genes: WP_063386361.1 or WP_063387472.1

25. Porphobilinogen synthase, EC 4.2.1.24
   2 5-Amino-4-oxopentanoate => H+ + 2 H2O + Porphobilinogen  (cytosol)
   Genes: WP_063387471.1

26. Hydroxymethylbilane synthase, EC 4.3.1.8
   H2O + 4 Porphobilinogen => Hydroxymethylbilane + 4 Ammonium  (cytosol)
   Genes: WP_063387469.1

27. Uroporphyrinogen-III synthase, EC 4.2.1.75
   Hydroxymethylbilane => H2O + Uroporphyrinogen III  (cytosol)
   Genes: WP_063386795.1 or WP_063387470.1

28. Uroporphyrinogen decarboxylase (uroporphyrinogen III), EC 4.1.1.37
   4 H+ + Uroporphyrinogen III => 4 CO2 + Coproporphyrinogen III  (cytosol)
   Genes: WP_063387320.1

29. Coproporphyrinogen oxidase (O2 required), EC 1.3.3.3
   Coproporphyrinogen III + 2 H+ + O2 => 2 CO2 + 2 H2O + Protoporphyrinogen IX  (cytosol)
   Genes: WP_063387300.1 or WP_063388022.1

30. Protoporphyrinogen oxidase (aerobic), EC 1.3.3.4
   1.5 O2 + Protoporphyrinogen IX => 3 H2O + Protoporphyrin  (cytosol)
   Genes: WP_063387322.1 or WP_063389030.1

31. Ferrochelatase, EC 4.99.1.1
   Fe2+ + Protoporphyrin => 2 H+ + Protoheme  (cytosol)

32. S-adenosylmethione:2-demthylmenaquinole methyltransferase (menaquinone 8), EC 2.1.1.163
   2-Demethylmenaquinol 8 + S-Adenosyl-L-methionine => S-Adenosyl-L-homocysteine + H+ + Menaquinol 8  (cytosol)
   Genes: WP_063386579.1 or WP_063388348.1 or WP_063388451.1 or WP_063389159.1

33. 5-amino-6-(5-phosphoribosylamino)uracil reductase, EC 1.1.1.193
   5-Amino-6-(5'-phosphoribosylamino)uracil + H+ + NADPH => 5-Amino-6-(5'-phosphoribitylamino)uracil + NADP+  (cytosol)
   Genes: WP_063388639.1

34. Pyrimidine phosphatase, EC 3.1.3.-
   5-Amino-6-(5'-phosphoribitylamino)uracil + H2O => 4-(1-D-Ribitylamino)-5-aminouracil + Phosphate  (cytosol)

35. Riboflavin synthase, EC 2.5.1.78
   4-(1-D-Ribitylamino)-5-aminouracil + 3,4-dihydroxy-2-butanone 4-phosphate => 6,7-Dimethyl-8-(1-D-ribityl)lumazine + 2 H2O + Phosphate  (cytosol)
   Genes: WP_063388638.1 and WP_063388660.1

36. Riboflavin synthase, EC 2.5.1.9
   2 6,7-Dimethyl-8-(1-D-ribityl)lumazine => 4-(1-D-Ribitylamino)-5-aminouracil + Riboflavin  (cytosol)
   Genes: WP_063388660.1 or (WP_063388638.1 and WP_063388660.1)

37. Riboflavin kinase, EC 2.7.1.26
   ATP + Riboflavin => ADP + FMN + H+  (cytosol)
   Genes: WP_063386556.1 or WP_063386708.1

38. FMN adenylyltransferase, EC 2.7.7.2
   ATP + FMN + H+ => FAD + Diphosphate  (cytosol)
   Genes: WP_063386708.1

39. FMN reductase, EC 1.5.1.42
   FMN + H+ + NADH => Reduced FMN + NAD+  (cytosol)
   Genes: WP_063386539.1 or WP_063387236.1 or WP_063388160.1

40. FMN reductase, EC 1.5.1.39
   FMN + H+ + NADPH => Reduced FMN + NADP+  (cytosol)
   Genes: WP_063386539.1 or WP_063387236.1

41. Aspartate 1-decarboxylase, EC 4.1.1.15
   L-Aspartate + H+ => Beta-Alanine + CO2  (cytosol)
   Genes: WP_063388552.1

42. Pantothenate synthase, EC 6.3.2.1
   Beta-Alanine + ATP + (R)-Pantoate => AMP + H+ + (R)-Pantothenate + Diphosphate  (cytosol)
   Genes: WP_063388553.1

43. Pantothenate kinase, EC 2.7.1.33
   ATP + (R)-Pantothenate => D-4'-Phosphopantothenate + ADP + H+  (cytosol)
   Genes: WP_063387562.1 or WP_082830274.1

44. L-aspartate oxidase, EC 1.4.3.16
   L-Aspartate + O2 => H+ + Hydrogen peroxide + Iminoaspartate  (cytosol)
   Genes: WP_063387961.1

45. Quinolinate synthase, EC 2.5.1.72
   Dihydroxyacetone phosphate + Iminoaspartate => 2 H2O + Phosphate + Quinolinate  (cytosol)
   Genes: WP_063387963.1

46. Nicotinate-nucleotide diphosphorylase (carboxylating), EC 2.4.2.19
   2 H+ + 5-Phospho-alpha-D-ribose 1-diphosphate + Quinolinate => CO2 + Nicotinate D-ribonucleotide + Diphosphate  (cytosol)
   Genes: WP_063387962.1

47. Biotin synthase, EC 2.8.1.6
   Dethiobiotin + 2 Sulfur <=> Biotin + Hydrogen sulfide  (cytosol)

48. Cyclic pyranopterin monophosphate synthase, EC 4.1.99.18
   GTP + H2O => Cyclic pyranopterin monophosphate + Diphosphate  (cytosol)
   Genes: WP_063387532.1 and WP_063387660.1

49. Molybdopterin synthase
   Cyclic pyranopterin monophosphate + Cu2+ + 2 MoaD Protein with thiocarboxylate => 5 H+ + 2 MoaD Protein with carboxylate + Molybdopterin  (cytosol)

50. Molybdopterin synthase sulfurylase
   ATP + H+ + MoaD Protein with carboxylate => MoaD Protein with bound AMP + Diphosphate  (cytosol)
   Genes: WP_063387985.1

51. MoaD sulfuration (nadh, assumed)
   IscS with bound sulfur + MoaD Protein with bound AMP + NADH => AMP + IscS sulfur acceptor protein + MoaD Protein with thiocarboxylate + NAD+  (cytosol)

52. ISC Cysteine desulfuration
   L-Cysteine + IscS sulfur acceptor protein => L-Alanine + IscS with bound sulfur  (cytosol)
   Genes: WP_063387368.1 or WP_063387988.1

53. Molybdopterin adenylyltransferase, EC 2.7.7.75
   ATP + H+ + Molybdopterin => Adenylated molybdopterin + Diphosphate  (cytosol)
   Genes: WP_063387663.1

54. Bis-molybdenum cofactor synthase
   Molybdenum cofactor + Adenylated molybdopterin => AMP + Bis-molybdenum cofactor + Cu2+  (cytosol)
   Genes: WP_063386351.1

55. Bis-molybdopterin guanine dinucleotide synthase (single GDP)
   Bis-molybdenum cofactor + GTP + H+ => Bis-molybdopterin mono-guanine dinucleotide + Diphosphate  (cytosol)
   Genes: WP_063387662.1 or WP_082830287.1

56. Bis-molybdopterin guanine dinucleotide synthase
   Bis-molybdopterin mono-guanine dinucleotide + GTP + H+ => Bis-molybdopterin guanine dinucleotide + Diphosphate  (cytosol)
   Genes: WP_063387662.1 or WP_082830287.1

57. Molybdenum cofactor synthase
   2 H+ + Molybdate + Adenylated molybdopterin => AMP + Cu2+ + H2O + Molybdenum cofactor  (cytosol)
   Genes: WP_063386351.1

58. 3,4-Dihydroxy-2-butanone-4-phosphate synthase, EC 4.1.99.12
   D-Ribulose 5-phosphate => 3,4-dihydroxy-2-butanone 4-phosphate + Formate + H+  (cytosol)
   Genes: WP_063388637.1

59. FAD reductase, EC 1.5.1.45
   FAD + H+ + NADH => FADH2 + NAD+  (cytosol)
   Genes: WP_063389616.1

60. Glutathione oxidoreductase, EC 1.8.1.7
   Oxidized glutathione + H+ + NADPH <=> 2 Reduced glutathione + NADP+  (cytosol)

61. GTP cyclohydrolase I, EC 3.5.4.16
   GTP + H2O => 2-Amino-4-hydroxy-6-(erythro-1,2,3-trihydroxypropyl)dihydropteridine triphosphate + Formate + H+  (cytosol)
   Genes: WP_063388590.1 or WP_082829431.1

62. Dihydroneopterin triphosphate pyrophosphatase, EC 3.6.1.67
   2-Amino-4-hydroxy-6-(erythro-1,2,3-trihydroxypropyl)dihydropteridine triphosphate + H2O => Dihydroneopterin monophosphate + H+ + Diphosphate  (cytosol)
   Genes: WP_063386568.1 or WP_063388616.1 or WP_063388926.1

63. Dihydroneopterin monophosphate dephosphorylase, EC 3.6.1.-
   Dihydroneopterin monophosphate + H2O => Dihydroneopterin + Phosphate  (cytosol)
   Genes: WP_063388616.1 or WP_063388926.1

64. GTP diphosphokinase, EC 2.7.6.5
   ATP + GTP => AMP + Guanosine 3'-diphosphate 5'-triphosphate + H+  (cytosol)
   Genes: WP_063387496.1 or WP_063387980.1

65. Guanosine 3'-diphosphate 5'-triphosphate 3'-diphosphatase, EC 3.1.7.2
   Guanosine 3'-diphosphate 5'-triphosphate + H2O => GTP + Diphosphate  (cytosol)

66. Hydroxyethylthiazole kinase, EC 2.7.1.50
   4-Methyl-5-(2-hydroxyethyl)-thiazole + ATP => 4-Methyl-5-(2-phosphoethyl)-thiazole + ADP + H+  (cytosol)
   Genes: WP_063389083.1

67. Hydroxymethylpyrimidine kinase (ATP), EC 2.7.1.49
   4-Amino-5-hydroxymethyl-2-methylpyrimidine + ATP => 4-Amino-2-methyl-5-phosphomethylpyrimidine + ADP + H+  (cytosol)
   Genes: WP_063387506.1 or WP_063389073.1

68. Phosphomethylpyrimidine kinase, EC 2.7.4.7
   4-Amino-2-methyl-5-phosphomethylpyrimidine + ATP => 2-Methyl-4-amino-5-hydroxymethylpyrimidine diphosphate + ADP  (cytosol)
   Genes: WP_063387506.1 or WP_063389073.1

69. 2-Methyl-4-amino-5-hydroxymethylpyrimidine diphosphatase
   2-Methyl-4-amino-5-hydroxymethylpyrimidine diphosphate + H2O => 4-Amino-2-methyl-5-phosphomethylpyrimidine + H+ + Phosphate  (cytosol)
   Genes: WP_063389088.1

70. Isochorismate synthase, EC 5.4.4.2
   Chorismate <=> Isochorismate  (cytosol)
   Genes: WP_063386559.1 or WP_063387835.1

71. Isochorismatase, EC 3.3.2.1
   H2O + Isochorismate => 2,3-Dihydro-2,3-dihydroxybenzoate + Pyruvate  (cytosol)
   Genes: WP_063387833.1

72. 2,3-dihydro-2,3-dihydroxybenzoate dehydrogenase, EC 1.3.1.28
   2,3-Dihydro-2,3-dihydroxybenzoate + NAD+ <=> 2,3-Dihydroxybenzoate + H+ + NADH  (cytosol)
   Genes: WP_063387836.1

73. 2,3-dihydroxybenzoate adenylate synthase, EC 2.7.7.58
   2,3-Dihydroxybenzoate + ATP + H+ => (2,3-Dihydroxybenzoyl)adenylate + Diphosphate  (cytosol)
   Genes: WP_063387834.1

74. Enterochelin synthase
   3 (2,3-Dihydroxybenzoyl)adenylate + 3 L-seryl-AMP => 6 AMP + Enterochelin + 6 H+  (cytosol)

75. 3-methyl-2-oxobutanoate hydroxymethyltransferase, EC 2.1.2.11
   3-Methyl-2-oxobutanoate + H2O + 5,10-Methylenetetrahydrofolate => 2-Dehydropantoate + 5,6,7,8-Tetrahydrofolate  (cytosol)
   Genes: WP_063388554.1

76. 2-dehydropantoate 2-reductase, EC 1.1.1.169
   2-Dehydropantoate + H+ + NADPH => NADP+ + (R)-Pantoate  (cytosol)
   Genes: WP_063389532.1 or WP_082829630.1

77. NAD diphosphatase, EC 3.6.1.9
   H2O + NAD+ => AMP + 2 H+ + NMN  (cytosol)
   Genes: WP_063388810.1

78. Nicotinamide-nucleotide adenylyltransferase, EC 2.7.7.18
   ATP + H+ + NMN => NAD+ + Diphosphate  (cytosol)
   Genes: WP_063388010.1

79. NAD kinase, EC 2.7.1.23
   ATP + NAD+ => ADP + H+ + NADP+  (cytosol)
   Genes: WP_063387371.1 or WP_063387497.1

80. NAD synthase (nh3), EC 6.3.1.5
   ATP + Deamino-NAD+ + Ammonium => AMP + H+ + NAD+ + Diphosphate  (cytosol)
   Genes: WP_063387965.1

81. Nicotinamidase, EC 3.5.1.19
   H2O + Nicotinamide => Nicotinate + Ammonium  (cytosol)
   Genes: WP_063387282.1

82. Phosphopantothenoylcysteine decarboxylase, EC 4.1.1.36
   N-((R)-4-Phosphopantothenoyl)-L-cysteine + H+ => CO2 + Pantetheine 4'-phosphate  (cytosol)
   Genes: WP_063388454.1

83. Pantetheine-phosphate adenylyltransferase, EC 2.7.7.3
   ATP + H+ + Pantetheine 4'-phosphate => Dephospho-CoA + Diphosphate  (cytosol)
   Genes: WP_063388514.1

84. Dephospho-CoA kinase, EC 2.7.1.24
   ATP + Dephospho-CoA => ADP + CoA + H+  (cytosol)
   Genes: WP_063387409.1

85. (L-seryl)adenylate synthase
   ATP + H+ + L-Serine <=> Diphosphate + L-seryl-AMP  (cytosol)

86. O-succinylbenzoate-CoA synthase, EC 4.2.1.113
   2-Succinyl-6-hydroxy-2,4-cyclohexadiene-1-carboxylate => H2O + O-Succinylbenzoate  (cytosol)
   Genes: WP_063386838.1

87. O-succinylbenzoate-CoA ligase, EC 6.2.1.26
   ATP + CoA + O-Succinylbenzoate => AMP + Diphosphate + O-Succinylbenzoyl-CoA  (cytosol)
   Genes: WP_063386562.1

88. Naphthoate synthase, EC 4.1.3.36
   O-Succinylbenzoyl-CoA => CoA + 1,4-Dihydroxy-2-naphthoate  (cytosol)
   Genes: WP_063386561.1

89. Iron-sulfur cluster damage (peroxide, spontaneous)
   2 [4Fe-4S] iron-sulfur cluster + 2 H+ + Hydrogen peroxide => 2 [3Fe-4S] damaged iron-sulfur cluster + 2 Fe3+ + 2 H2O  (cytosol)
   Genes: none (spontaneous)

90. Iron-sulfur cluster repair
   [3Fe-4S] damaged iron-sulfur cluster + Fe2+ => [4Fe-4S] iron-sulfur cluster  (cytosol)
   Genes: WP_063387676.1

91. Hypothetical enyme, EC 3.1.3.74
   H2O + Pyridoxamine 5'-phosphate => Phosphate + Pyridoxamine  (cytosol)
   Genes: WP_063386794.1

92. Pyridoxamine kinase, EC 2.7.1.35
   ATP + Pyridoxamine => ADP + H+ + Pyridoxamine 5'-phosphate  (cytosol)

93. Pyridoxine 5-phosphate phosphatase, EC 3.1.3.74
   H2O + Pyridoxine 5'-phosphate => Phosphate + Pyridoxine  (cytosol)
   Genes: WP_063386794.1 or WP_063387023.1

94. Pyridoxine kinase, EC 2.7.1.35
   ATP + Pyridoxine => ADP + H+ + Pyridoxine 5'-phosphate  (cytosol)

95. Pyridoxal kinase, EC 2.7.1.35
   ATP + Pyridoxal => ADP + H+ + Pyridoxal 5'-phosphate  (cytosol)

96. Pyridoxal 5-phosphate phosphatase, EC 3.1.3.74
   H2O + Pyridoxal 5'-phosphate => Phosphate + Pyridoxal  (cytosol)
   Genes: WP_063386794.1 or WP_063387023.1 or WP_063387299.1 or WP_063389088.1

Genes: WP_063389088.1, WP_063387841.1, WP_063388226.1, WP_063387556.1, WP_063387997.1, WP_063387557.1, WP_063387558.1, WP_063386579.1, WP_063388348.1, WP_063388451.1, WP_063389159.1, WP_063389228.1, WP_063388639.1, WP_063388552.1, WP_063387961.1, WP_063386351.1, WP_063387662.1, WP_082830287.1, WP_063387585.1, WP_063387532.1, WP_063387660.1, WP_063387300.1, WP_063388022.1, WP_063388637.1, WP_063387836.1, WP_063387834.1, WP_063389676.1, WP_063387845.1, WP_063388129.1, WP_063388058.1, WP_063388602.1, WP_063388616.1, WP_063388926.1, WP_063386568.1, WP_063387409.1, WP_063389532.1, WP_082829630.1, WP_063386696.1, WP_063388130.1, WP_063389616.1, WP_063387676.1, WP_063386708.1, WP_063386539.1, WP_063387236.1, WP_063388160.1, WP_063386361.1, WP_063387472.1, WP_063387467.1, WP_063387136.1, WP_063388590.1, WP_082829431.1, WP_063387496.1, WP_063387980.1, WP_063389083.1, WP_063387469.1, WP_063387506.1, WP_063389073.1, WP_063386794.1, WP_063386559.1, WP_063387835.1, WP_063387833.1, WP_063387368.1, WP_063387988.1, WP_063388068.1, WP_063387135.1, WP_063388554.1, WP_063387663.1, WP_063387985.1, WP_063388810.1, WP_063387371.1, WP_063387497.1, WP_063387965.1, WP_063388010.1, WP_063387282.1, WP_063387962.1, WP_063386561.1, WP_063388553.1, WP_063387023.1, WP_063387562.1, WP_082830274.1, WP_063387471.1, WP_063388454.1, WP_063387322.1, WP_063389030.1, WP_063388514.1, WP_063387299.1, WP_063387963.1, WP_063386556.1, WP_063388638.1, WP_063388660.1, WP_063386562.1, WP_063386838.1, WP_063387369.1, WP_063387505.1, WP_063388678.1, WP_063387501.1, WP_063389082.1, WP_063386795.1, WP_063387470.1, WP_063387320.1

Subsystem: Cofactor and Prosthetic Group Biosynthesis